XMP biosynthesis via de novo pathway in Stagnimonas aquatica

Class: Purine metabolism. Proteins placed by automatic annotation (unreviewed entries).

Sub-pathway: XMP from IMP
Step 1 of 1: IMP dehydrogenase (EC 1.1.1.205). Genes: guaB (ED208_11680, A0A3N0V8C7)
  IMP + NAD(+) + H2O = XMP + NADH + H(+) [RHEA:11708]
